# DNA damage response > nucleotide excision repair (NER) > global genome nucleotide excision repair (GG-NER)

Organism: Pisum sativum
Source: MapMan bin assignment (PLAZA 5.0)

DNA damage response > nucleotide excision repair (NER) > global genome nucleotide excision repair (GG-NER) > multifunctional centrin (CEN1/2) (2):
Psat1g058800, Psat3g117320

DNA damage response > nucleotide excision repair (NER) > global genome nucleotide excision repair (GG-NER) > DNA repair protein (XPC) (1):
Psat2g047400

DNA damage response > nucleotide excision repair (NER) > global genome nucleotide excision repair (GG-NER) > UV-damaged DNA-binding protein (UV-DDB) heterodimer (2):
Psat2g058840 Psat7g060520

Identifier: 14.6.1
Parent bin: DNA damage response > nucleotide excision repair (NER)
Child terms with annotated genes: DNA damage response > nucleotide excision repair (NER) > global genome nucleotide excision repair (GG-NER) > multifunctional centrin (CEN1/2) (2); DNA damage response > nucleotide excision repair (NER) > global genome nucleotide excision repair (GG-NER) > DNA repair protein (XPC) (1); DNA damage response > nucleotide excision repair (NER) > global genome nucleotide excision repair (GG-NER) > UV-damaged DNA-binding protein (UV-DDB) heterodimer (2)
